Redox homeostasis > thiol-based redox regulation > methionine sulfoxide reductase activities > methionine S-enantiomer sulfoxide reductase (MsrA)
Chenopodium quinoa, MapMan bin assignment (PLAZA 5.0)

Identifier: 10.4.4.1
Parent bin: Redox homeostasis > thiol-based redox regulation > methionine sulfoxide reductase activities

Genes assigned to this bin (4):
- AUR62007186
- LOC110687869 (peptide methionine sulfoxide reductase-like)
- LOC110689586 (peptide methionine sulfoxide reductase A5-like)
- LOC110729795 (peptide methionine sulfoxide reductase A5-like)
